Pathway: Pentose phosphate pathway - Parvimonas parva
KEGG pathway ppag00030
Organism: Parvimonas parva (Prokaryotes > Bacteria > other Bacillota > Parvimonas)
The steps and any description are KEGG's general ones. This genome's genes are matched to them by orthology.
Only part of this genome's gene assignments is listed here.
Class: Metabolism > Carbohydrate metabolism

Pentose phosphate pathway, non-oxidative phase, fructose-6P => ribose-5P (module M00007, complete in this genome)
(1) D-Fructose 6-phosphate + D-Glyceraldehyde 3-phosphate <=> D-Erythrose 4-phosphate + D-Xylulose 5-phosphate (R01067, EC 2.2.1.1). Catalysed by transketolase: tkt (GAI15033_09300).
(2) D-Erythrose 4-phosphate + D-Fructose 6-phosphate <=> Sedoheptulose 7-phosphate + D-Glyceraldehyde 3-phosphate. Sedoheptulose 7-phosphate + D-Glyceraldehyde 3-phosphate <=> D-Erythrose 4-phosphate + D-Fructose 6-phosphate (R08575, EC 2.2.1.2). Catalysed by transaldolase: fsa (GAI15033_02000).
(3) Sedoheptulose 7-phosphate + D-Glyceraldehyde 3-phosphate <=> D-Ribose 5-phosphate + D-Xylulose 5-phosphate (R01641, EC 2.2.1.1). Catalysed by transketolase: tkt.
(4) D-Xylulose 5-phosphate <=> D-Ribulose 5-phosphate. D-Ribulose 5-phosphate <=> D-Xylulose 5-phosphate (R01529, EC 5.1.3.1). Catalysed by ribulose-phosphate 3-epimerase: rpe (GAI15033_10020).
(5) D-Ribulose 5-phosphate <=> D-Ribose 5-phosphate. D-Ribose 5-phosphate <=> D-Ribulose 5-phosphate (R01056, EC 5.3.1.6). Catalysed by ribose 5-phosphate isomerase B: rpiB (GAI15033_13550).

Further reactions
D-Fructose 6-phosphate => D-Fructose 1,6-bisphosphate. ATP + D-Fructose 6-phosphate <=> ADP + D-Fructose 1,6-bisphosphate (R00756, EC 2.7.1.11). Catalysed by 6-phosphofructokinase 1: pfkA (GAI15033_07630).
D-Fructose 1,6-bisphosphate => D-Fructose 6-phosphate. D-Fructose 1,6-bisphosphate + H2O <=> D-Fructose 6-phosphate + Orthophosphate (R00762, EC 3.1.3.11). Catalysed by fructose-1,6-bisphosphatase II: glpX (GAI15033_02010).
alpha-D-Ribose 1-phosphate <=> D-Ribose 5-phosphate (R01057, EC 5.4.2.2). Catalysed by phosphoglucomutase: GAI15033_04870.
2-Deoxy-D-ribose 5-phosphate <=> D-Glyceraldehyde 3-phosphate. 2-Deoxy-D-ribose 5-phosphate <=> D-Glyceraldehyde 3-phosphate + Acetaldehyde (R01066, EC 4.1.2.4). Catalysed by deoxyribose-phosphate aldolase: deoC (GAI15033_02780).

Modules complete in this genome
Pentose phosphate pathway, non-oxidative phase, fructose-6P => ribose-5P (M00007)
